Aromatic Compounds Degradation, B Ketoadipate pathway in Planococcus antarcticus DSM 14505
Subsystem of EMBL GEMs Planococcus antarcticus DSM 14505, a genome-scale metabolic model of Planococcus antarcticus DSM 14505. It holds 5 reactions and 2 genes.
The model file names no subsystems; reactions are grouped by the subsystem or pathway that their identifiers have in BiGG, VMH, KEGG or MetaCyc, so a group may be only a fragment of its pathway.

- O2 + Catechol → 2 H+ + Cis,cis-Muconate in the cytosol. Catechol 1,2-dioxygenase; (EC 1.13.11.1), no gene assigned.
- H+ + Cis,cis-Muconate ⇌ Mucolactone in the cytosol. Muconate cycloisomerase (EC 5.5.1.1), encoded by WP_006829308.1.
- Mucolactone ⇌ 5-Oxo-4,5-dihydrofuran-2-acetate in the cytosol. Mucolactone isomerase (EC 5.3.3.4), no gene assigned.
- H2O + 5-Oxo-4,5-dihydrofuran-2-acetate → H+ + 3-Oxoadipate in the cytosol. 3-oxoadipate enol-lactone hydrolase (EC 3.1.1.24), encoded by WP_065537171.1.
- Succinyl-CoA + 3-Oxoadipate → 3-Oxoadipyl-CoA + Succinate in the cytosol. 3-oxoadipate CoA-transferase (EC 2.8.3.6), no gene assigned.

Genes: WP_006829308.1, WP_065537171.1